MapMan bin: Cell division > DNA replication > preinitiation > origin recognition complex
Species: Physcomitrium patens
Database: MapMan bin assignment (MapMan store resource 542)
Identifier: 13.1.1.1
Parent bin: Cell division > DNA replication > preinitiation
Child terms with annotated genes: Cell division > DNA replication > preinitiation > origin recognition complex > component ORC1 (1); Cell division > DNA replication > preinitiation > origin recognition complex > component ORC2 (1); Cell division > DNA replication > preinitiation > origin recognition complex > component ORC3 (1); Cell division > DNA replication > preinitiation > origin recognition complex > component ORC4 (1); Cell division > DNA replication > preinitiation > origin recognition complex > component ORC5 (1); Cell division > DNA replication > preinitiation > origin recognition complex > component ORC6 (3)

Cell division > DNA replication > preinitiation > origin recognition complex > component ORC1 (1):
- pp3c9_1080v3.1

Cell division > DNA replication > preinitiation > origin recognition complex > component ORC2 (1):
pp3c18_14740v3.1

Cell division > DNA replication > preinitiation > origin recognition complex > component ORC3 (1):
- pp3c16_7630v3.1

Cell division > DNA replication > preinitiation > origin recognition complex > component ORC4 (1):
- pp3c16_11150v3.1

Cell division > DNA replication > preinitiation > origin recognition complex > component ORC5 (1):
- pp3c17_13600v3.1

Cell division > DNA replication > preinitiation > origin recognition complex > component ORC6 (3):
- pp3c13_2030v3.1
- pp3c3_920v3.1
- pp3c3_930v3.1
